A KEGG organism pathway
Organism: Orrella marina (Prokaryotes > Bacteria > Betaproteobacteria > Orrella)
Projected from a reference pathway through KEGG orthologs, so not all of it need apply to this organism.

[Reaction sequence 1]
(1) D-Glucose 1-phosphate => dTDP-glucose. dTTP + D-Glucose 1-phosphate <=> Diphosphate + dTDP-glucose (R02328, EC 2.7.7.24). Catalysed by glucose-1-phosphate thymidylyltransferase: rfbA (DBV39_16195).
(2) dTDP-glucose => dTDP-4-oxo-6-deoxy-D-glucose. dTDP-glucose <=> dTDP-4-oxo-6-deoxy-D-glucose + H2O (R06513, EC 4.2.1.46). Catalysed by dTDP-glucose 4,6-dehydratase: rfbB (DBV39_16200).
(3) dTDP-4-oxo-6-deoxy-D-glucose <=> dTDP-4-dehydro-beta-L-rhamnose (R06514, EC 5.1.3.13). Catalysed by dTDP-4-dehydrorhamnose 3,5-epimerase: rfbC (DBV39_04130), rfbC (DBV39_13745).
(4) dTDP-4-dehydro-beta-L-rhamnose => dTDP-L-rhamnose. dTDP-L-rhamnose + NADP+ <=> dTDP-4-dehydro-beta-L-rhamnose + NADPH + H+ (R02777, EC 1.1.1.133). Catalysed by dTDP-4-dehydrorhamnose reductase: rfbD (DBV39_13725).

Name of this pathway: Polyketide sugar unit biosynthesis - Orrella marina
KEGG pathway boz00523
Class: Metabolism > Metabolism of terpenoids and polyketides

[Modules complete in this genome]
- dTDP-L-Rha biosynthesis, Glc-1P => dTDP-L-Rha (M00793)
